Phenylalanine metabolism - Promethearchaeum syntrophicum
KEGG pathway psyt00360
Organism: Promethearchaeum syntrophicum (Prokaryotes > Archaea > Promethearchaeota > Promethearchaeum)
Projected from a reference pathway through KEGG orthologs, so not all of it need apply to this organism.
Class: Metabolism > Amino acid metabolism

[Reactions]
2-(1,2-Epoxy-1,2-dihydrophenyl)acetyl-CoA <=> 2-Oxepin-2(3H)-ylideneacetyl-CoA (R09837, EC 5.3.3.18). Catalysed by 2-(1,2-epoxy-1,2-dihydrophenyl)acetyl-CoA isomerase: DSAG12_03010.
3-Oxo-5,6-dehydrosuberyl-CoA => 5-Carboxy-2-pentenoyl-CoA. 3-Oxo-5,6-dehydrosuberyl-CoA + CoA <=> 5-Carboxy-2-pentenoyl-CoA + Acetyl-CoA (R09839, EC 2.3.1.223). Catalysed by 2-(1,2-epoxy-1,2-dihydrophenyl)acetyl-CoA isomerase: DSAG12_03010.
Phenylpyruvate <=> L-Phenylalanine. L-Phenylalanine + 2-Oxoglutarate <=> Phenylpyruvate + L-Glutamate (R00694, EC 2.6.1.1). Catalysed by aspartate aminotransferase: DSAG12_02908, aspC_2 (DSAG12_01408).
L-Phenylalanine => 2-Phenylacetamide. L-Phenylalanine + Oxygen <=> 2-Phenylacetamide + CO2 (R00698, EC 1.11.1.21). Catalysed by catalase-peroxidase: katG2 (DSAG12_03934).
